Selenocysteinyl-tRNA(Sec) biosynthesis in Melanomma pulvis-pyrius CBS 109.77

Class: Aminoacyl-tRNA biosynthesis. Proteins placed by automatic annotation (unreviewed entries).

Other members. Genes: K505DRAFT_302281 (A0A6A6XGV4), K505DRAFT_347569 (A0A6A6XLY8)
